Myogenesis

Organism: Caenorhabditis elegans
Source: Reactome R-CEL-525793; GO: positive regulation of muscle cell differentiation (GO:0051149)

Inferred computationally, by protein orthology, from the curated human pathway; names of forms and residue numbers follow that pathway's proteins.

References, PMID: 15923648

Parent pathway: Developmental Biology

Steps, following the curated links (steps without a link are placed after those that make their inputs):

Step 1: Nuclear translocation of p38 MAPK
Inputs: pp38 alpha/beta/gamma:ABL1:JLP:CDO complex [plasma membrane]
Outputs: ABL1:JLP:CDO complex [plasma membrane] + phospho-p38 alpha/beta/gamma MAPK [nucleoplasm]
Where:
  pp38 alpha/beta/gamma:ABL1:JLP:CDO complex = complex of ABL1:JLP:CDO complex, Phospho-p38 MAPK alpha/beta/gamma
  ABL1:JLP:CDO complex = complex of Cadherin-catenin:JLP:CDO:BOC:Bnip2-Cdc42, ABL1 (abl-1)
  Cadherin-catenin:JLP:CDO:BOC:Bnip2-Cdc42 = complex of unc-16, Cadherin-catenin:CDO:BOC:Bnip2:CDC42-GTP
  Cadherin-catenin:CDO:BOC:Bnip2:CDC42-GTP = complex of CDC42:GTP, Cadherin-catenin:CDO:BOC:Bnip2
  CDC42:GTP = complex of CDC42 (cdc-42), GTP
  Cadherin-catenin:CDO:BOC:Bnip2 = complex of CDO:BOC:Trans-cadherin homodimer:catenin, Ghost homologue of BNIP2
  CDO:BOC:Trans-cadherin homodimer:catenin = complex of CDO:BOC, Trans-cadherin homodimers
  CDO:BOC = complex of unc-40(26-1287), Homologues of BOC-1
  Homologues of BOC-1 = any of BOC-1 (C34F6.10), unc-40(31-1114)
  Trans-cadherin homodimers = complex of 2 Cadherin:Catenin
  Cadherin:Catenin = complex of Ghost homologue of Promyogenic cadherins, alpha/beta catenin
  alpha/beta catenin = any of hmp-2, hmp-1
  Phospho-p38 MAPK alpha/beta/gamma = any of Homologues of p-T180,Y182-MAPK11, p-T180,Y182-MAPK14 (pmk-1), Homologues of p-T183,Y185-MAPK12
  Homologues of p-T180,Y182-MAPK11 = any of p-T180,Y182-MAPK11 (pmk-3), p-T180,Y182-MAPK11 (pmk-1), p-T180,Y182-MAPK11 (pmk-2)
  p-T180,Y182-MAPK11 (pmk-3): with O-phospho-L-threonine at 180, O4'-phospho-L-tyrosine at 182
  p-T180,Y182-MAPK11 (pmk-1): with O-phospho-L-threonine at 180, O4'-phospho-L-tyrosine at 182
  p-T180,Y182-MAPK11 (pmk-2): with O-phospho-L-threonine at 180, O4'-phospho-L-tyrosine at 182
  p-T180,Y182-MAPK14 (pmk-1): with O-phospho-L-threonine at 180, O4'-phospho-L-tyrosine at 182
  Homologues of p-T183,Y185-MAPK12 = any of p-T183,Y185-MAPK12 (pmk-3), p-T183,Y185-MAPK12 (pmk-1), p-T183,Y185-MAPK12 (pmk-2)
  p-T183,Y185-MAPK12 (pmk-3): with O-phospho-L-threonine at 183, O-phospho-L-threonine at 185
  p-T183,Y185-MAPK12 (pmk-1): with O-phospho-L-threonine at 183, O-phospho-L-threonine at 185
  p-T183,Y185-MAPK12 (pmk-2): with O-phospho-L-threonine at 183, O-phospho-L-threonine at 185
  phospho-p38 alpha/beta/gamma MAPK = any of Homologues of p-T180,Y182-MAPK11, p-T180,Y182-MAPK14 (pmk-1), Homologues of MAPK12
  Homologues of MAPK12 = any of MAPK12 (pmk-3), MAPK12 (pmk-1), MAPK12 (pmk-2)
References, PMID: 10601328, 19564926
Leads to: step 2

Step 2: Phosphorylation of MEF2 proteins by p38
Inputs: 5 ATP + mef-2 + phospho-p38 alpha/beta/gamma MAPK
Outputs: 5 ADP + phospho p38:phospho MEF2
Takes place in: nucleoplasm
Enzyme or catalyst: phospho-p38 alpha/beta/gamma MAPK, protein serine/threonine kinase activity (EC 2.7.11.-)
Where:
  phospho p38:phospho MEF2 = complex of phospho-MEF2 proteins, phospho-p38 alpha/beta/gamma MAPK
  phospho-MEF2 proteins = any of phospho-mef-2, mef-2
  phospho-mef-2: with O-phospho-L-threonine at 293, O-phospho-L-threonine at 300, O-phospho-L-serine at 387
References, PMID: 9069290, 9988769, 10330143, 10805738, 9858528

Step 3: CDO binds BOC
Inputs: unc-40(26-1287) + Homologues of BOC-1
Outputs: CDO:BOC
Takes place in: plasma membrane
References, PMID: 9786951, 11782431

Genes (11): C34F6.10, abl-1, cdc-42, hmp-1, hmp-2, mef-2, pmk-1, pmk-2, pmk-3, unc-16, unc-40